Asparagine biosynthesis III

Organism: Oryza meyeriana var. granulata
Source: Plant Reactome R-OGR-1119354; GO: L-asparagine biosynthetic process (GO:0070981)

Inferred computationally, by protein orthology, from the curated rice pathway; names of forms and residue numbers follow that pathway's proteins.

Parent pathway: Amino acid biosynthesis

Steps (the source gives no order):

Reaction 1: Formation of L-Asn catalyzed by asparagine synthase
L-Gln + L-Asp + ATP + H2O → PPi + L-Glu + L-Asn + AMP
Takes place in: cytosol
Enzyme or catalyst: asparagine synthetase, asparagine synthase (glutamine-hydrolyzing) activity (EC 6.3.5.4)
Where:
  L-Gln = L-glutamine zwitterion
  L-Asp = L-aspartate(1-)
  L-Glu = L-glutamate(1-)
  L-Asn = L-asparagine zwitterion
  asparagine synthetase = any of Homologues of asparagine synthetase, Homologues of asparagine synthase family protein
  Homologues of asparagine synthetase = any of GrLcomp84414_c0_seq1, GrLcomp76065_c0_seq1
  Homologues of asparagine synthase family protein = any of GrLcomp30507_c0_seq1, GrLcomp106790_c0_seq1
Follows, from another pathway: Aspartate aminotransferase (in Aspartate biosynthesis I)

Reaction 2: Aspartate--ammonia ligase
L-Asp + NH3 + ATP → PPi + L-Asn + AMP
Takes place in: cytosol
Enzyme or catalyst: asparagine synthetase, aspartate-ammonia ligase activity (EC 6.3.1.1)

Genes (4): GrLcomp106790_c0_seq1, GrLcomp30507_c0_seq1, GrLcomp76065_c0_seq1, GrLcomp84414_c0_seq1